# Primary bile acid biosynthesis - Phascolarctos cinereus (koala)
KEGG pathway pcw00120
Organism: Phascolarctos cinereus (koala) (Eukaryotes > Animals > Mammals > other Metatheria)
Derived from the reference map by orthology, which does not show that the pathway is active here.
Class: Metabolism > Lipid metabolism

Bile acids are steroid carboxylic acids derived from cholesterol in vertebrates. The primary bile acids, cholic acid and chenodeoxycholic acid, are synthesized in the liver and conjugated with taurine or glycine before secretion via bile into the intestine. The conversion from cholesterol to cholic and chenodeoxycholic acids involves four steps: 1) the initiation of synthesis by 7alpha-hydroxylation of sterol precursors, 2) further modifications to the ring structures, 3) side-chain oxidation and shortening (cleavage) by three carbons, and 4) conjugation of the bile acid with taurine or glycine.

beta-Oxidation, peroxisome, tri/dihydroxycholestanoyl-CoA => choloyl/chenodeoxycholoyl-CoA (module M00862, complete in this genome):
(1) (25S)-3alpha,7alpha,12alpha-Trihydroxy-5beta-cholestan-26-oyl-CoA => (24E)-3alpha,7alpha,12alpha-Trihydroxy-5beta-cholest-24-enoyl-CoA. (25S)-3alpha,7alpha,12alpha-Trihydroxy-5beta-cholestan-26-oyl-CoA + Acceptor <=> (24E)-3alpha,7alpha,12alpha-Trihydroxy-5beta-cholest-24-enoyl-CoA + Reduced acceptor (R08735, EC 1.17.99.3). Catalysed by 3alpha,7alpha,12alpha-trihydroxy-5beta-cholestanoyl-CoA 24-hydroxylase: ACOX2 (110195963).
(2) (24E)-3alpha,7alpha,12alpha-Trihydroxy-5beta-cholest-24-enoyl-CoA => (24R,25R)-3alpha,7alpha,12alpha,24-Tetrahydroxy-5beta-cholestanoyl-CoA. (24R,25R)-3alpha,7alpha,12alpha,24-Tetrahydroxy-5beta-cholestanoyl-CoA <=> (24E)-3alpha,7alpha,12alpha-Trihydroxy-5beta-cholest-24-enoyl-CoA + H2O (R04813, EC 4.2.1.107). Catalysed by (3R)-3-hydroxyacyl-CoA dehydrogenase / 3a,7a,12a-trihydroxy-5b-cholest-24-enoyl-CoA hydratase / enoyl-CoA hydratase 2: HSD17B4 (110202743).
(3) (24R,25R)-3alpha,7alpha,12alpha,24-Tetrahydroxy-5beta-cholestanoyl-CoA => 3alpha,7alpha,12alpha-Trihydroxy-5beta-24-oxocholestanoyl-CoA. (24R,25R)-3alpha,7alpha,12alpha,24-Tetrahydroxy-5beta-cholestanoyl-CoA + NAD+ <=> 3alpha,7alpha,12alpha-Trihydroxy-5beta-24-oxocholestanoyl-CoA + NADH + H+ (R04812, EC 1.1.1.-). Catalysed by (3R)-3-hydroxyacyl-CoA dehydrogenase / 3a,7a,12a-trihydroxy-5b-cholest-24-enoyl-CoA hydratase / enoyl-CoA hydratase 2: HSD17B4.
(4) 3alpha,7alpha,12alpha-Trihydroxy-5beta-24-oxocholestanoyl-CoA => Choloyl-CoA. Propanoyl-CoA + Choloyl-CoA <=> CoA + 3alpha,7alpha,12alpha-Trihydroxy-5beta-24-oxocholestanoyl-CoA (R03719, EC 2.3.1.176). Catalysed by sterol carrier protein 2: SCP2 (110209359).
(5) New starting compound: (25S)-3alpha,7alpha-Dihydroxy-5beta-cholestanoyl-CoA => (24E)-3alpha,7alpha-Dihydroxy-5beta-cholest-24-enoyl-CoA. (25S)-3alpha,7alpha-Dihydroxy-5beta-cholestanoyl-CoA + Acceptor <=> (24E)-3alpha,7alpha-Dihydroxy-5beta-cholest-24-enoyl-CoA + Reduced acceptor (R08740, EC 1.17.99.3). Catalysed by 3alpha,7alpha,12alpha-trihydroxy-5beta-cholestanoyl-CoA 24-hydroxylase: ACOX2.
(6) (24E)-3alpha,7alpha-Dihydroxy-5beta-cholest-24-enoyl-CoA => (24R,25R)-3alpha,7alpha,24-Trihydroxy-5beta-cholestanoyl-CoA. (24E)-3alpha,7alpha-Dihydroxy-5beta-cholest-24-enoyl-CoA + H2O <=> (24R,25R)-3alpha,7alpha,24-Trihydroxy-5beta-cholestanoyl-CoA (R04809, EC 4.2.1.107). Catalysed by (3R)-3-hydroxyacyl-CoA dehydrogenase / 3a,7a,12a-trihydroxy-5b-cholest-24-enoyl-CoA hydratase / enoyl-CoA hydratase 2: HSD17B4.
(7) (24R,25R)-3alpha,7alpha,24-Trihydroxy-5beta-cholestanoyl-CoA => 3alpha,7alpha-Dihydroxy-5beta-24-oxocholestanoyl-CoA. (24R,25R)-3alpha,7alpha,24-Trihydroxy-5beta-cholestanoyl-CoA + NAD+ <=> 3alpha,7alpha-Dihydroxy-5beta-24-oxocholestanoyl-CoA + NADH + H+ (R04810, EC 1.1.1.-). Catalysed by (3R)-3-hydroxyacyl-CoA dehydrogenase / 3a,7a,12a-trihydroxy-5b-cholest-24-enoyl-CoA hydratase / enoyl-CoA hydratase 2: HSD17B4.
(8) 3alpha,7alpha-Dihydroxy-5beta-24-oxocholestanoyl-CoA => Chenodeoxycholoyl-CoA. Propanoyl-CoA + Chenodeoxycholoyl-CoA <=> CoA + 3alpha,7alpha-Dihydroxy-5beta-24-oxocholestanoyl-CoA (R04811, EC 2.3.1.176). Catalysed by sterol carrier protein 2: SCP2.

Conjugated bile acid biosynthesis, cholate => taurocholate/glycocholate (module M00106, complete in this genome):
(1) Cholic acid => Choloyl-CoA. ATP + Cholic acid + CoA <=> AMP + Diphosphate + Choloyl-CoA (R02794, EC 6.2.1.7). Catalysed by solute carrier family 27 (fatty acid transporter), member 5: SLC27A5 (110220184).
(2) Choloyl-CoA => Taurocholate. Choloyl-CoA + Taurine <=> CoA + Taurocholate (R03720, EC 2.3.1.65). Catalysed by bile acid-CoA:amino acid N-acyltransferase: BAAT (110219134).
(3) From the product of step 1: Choloyl-CoA => Glycocholate. Choloyl-CoA + Glycine <=> CoA + Glycocholate (R03718, EC 2.3.1.65). Catalysed by bile acid-CoA:amino acid N-acyltransferase: BAAT.

Bile acid biosynthesis, cholesterol => cholate/chenodeoxycholate (module M00104, partly present):
(1) Cholesterol => 7alpha-Hydroxycholesterol. Cholesterol + Oxygen + [Reduced NADPH---hemoprotein reductase] <=> 7alpha-Hydroxycholesterol + [Oxidized NADPH---hemoprotein reductase] + H2O (R01463, EC 1.14.14.23). Catalysed by cholesterol 7alpha-monooxygenase: CYP7A1 (110221415).
(2) 7alpha-Hydroxycholesterol => 7alpha-Hydroxycholest-4-en-3-one. 7alpha-Hydroxycholesterol + NAD+ <=> 7alpha-Hydroxycholest-4-en-3-one + NADH + H+ (R04263, EC 1.1.1.181). Catalysed by cholest-5-ene-3beta,7alpha-diol 3beta-dehydrogenase: HSD3B7 (110223144).
(3) 7alpha-Hydroxycholest-4-en-3-one => 4-Cholesten-7alpha,12alpha-diol-3-one. 7alpha-Hydroxycholest-4-en-3-one + [Reduced NADPH---hemoprotein reductase] + Oxygen <=> 4-Cholesten-7alpha,12alpha-diol-3-one + [Oxidized NADPH---hemoprotein reductase] + H2O (R04826, EC 1.14.14.139). Catalysed by sterol 12-alpha-hydroxylase: CYP8B1 (110217059).
(4) 4-Cholesten-7alpha,12alpha-diol-3-one => 7alpha,12alpha-Dihydroxy-5beta-cholestan-3-one. 7alpha,12alpha-Dihydroxy-5beta-cholestan-3-one + NADP+ <=> 4-Cholesten-7alpha,12alpha-diol-3-one + NADPH + H+ (R04823, EC 1.3.1.3). Catalysed by 3-oxo-5-beta-steroid 4-dehydrogenase: AKR1D1 (110216322).
(5) 7alpha,12alpha-Dihydroxy-5beta-cholestan-3-one => 3alpha,7alpha,12alpha-Trihydroxy-5beta-cholestane. Reaction R04824 or R04825. No gene is listed for this step.
(6) 3alpha,7alpha,12alpha-Trihydroxy-5beta-cholestane => 3alpha,7alpha,12alpha,26-Tetrahydroxy-5beta-cholestane. 3alpha,7alpha,12alpha-Trihydroxy-5beta-cholestane + Oxygen + 2 H+ + 2 Reduced adrenal ferredoxin <=> 3alpha,7alpha,12alpha,26-Tetrahydroxy-5beta-cholestane + H2O + 2 Oxidized adrenal ferredoxin (R04807, EC 1.14.15.15). Catalysed by cholestanetriol 26-monooxygenase: CYP27A1 (110219429).
(7) 3alpha,7alpha,12alpha,26-Tetrahydroxy-5beta-cholestane <=> 3alpha,7alpha,12alpha-Trihydroxy-5beta-cholestan-26-al (R08759, EC 1.14.15.15). Catalysed by cholestanetriol 26-monooxygenase: CYP27A1.
(8) 3alpha,7alpha,12alpha-Trihydroxy-5beta-cholestan-26-al => 3alpha,7alpha,12alpha-Trihydroxy-5beta-cholestanoate. 3alpha,7alpha,12alpha-Trihydroxy-5beta-cholestan-26-al + Oxygen + 2 H+ + 2 Reduced adrenal ferredoxin <=> 3alpha,7alpha,12alpha-Trihydroxy-5beta-cholestanoate + H2O + 2 Oxidized adrenal ferredoxin (R08761, EC 1.14.15.15). Catalysed by cholestanetriol 26-monooxygenase: CYP27A1.
(9) 3alpha,7alpha,12alpha-Trihydroxy-5beta-cholestanoate => (25R)-3alpha,7alpha,12alpha-Trihydroxy-5beta-cholestan-26-oyl-CoA. 3alpha,7alpha,12alpha-Trihydroxy-5beta-cholestanoate + ATP + CoA <=> (25R)-3alpha,7alpha,12alpha-Trihydroxy-5beta-cholestan-26-oyl-CoA + AMP + Diphosphate (R08733, EC 6.2.1.7). Catalysed by solute carrier family 27 (fatty acid transporter), member 5: SLC27A5.
(10) (25R)-3alpha,7alpha,12alpha-Trihydroxy-5beta-cholestan-26-oyl-CoA <=> (25S)-3alpha,7alpha,12alpha-Trihydroxy-5beta-cholestan-26-oyl-CoA (R08734, EC 5.1.99.4). Catalysed by alpha-methylacyl-CoA racemase: AMACR (110214471).
(11) (25S)-3alpha,7alpha,12alpha-Trihydroxy-5beta-cholestan-26-oyl-CoA => (24E)-3alpha,7alpha,12alpha-Trihydroxy-5beta-cholest-24-enoyl-CoA. Reaction R08735 (ACOX2), as in step 1 of module M00862.
(12) (24E)-3alpha,7alpha,12alpha-Trihydroxy-5beta-cholest-24-enoyl-CoA => (24R,25R)-3alpha,7alpha,12alpha,24-Tetrahydroxy-5beta-cholestanoyl-CoA. Reaction R04813 (HSD17B4), as in step 2 of module M00862.
(13) (24R,25R)-3alpha,7alpha,12alpha,24-Tetrahydroxy-5beta-cholestanoyl-CoA => 3alpha,7alpha,12alpha-Trihydroxy-5beta-24-oxocholestanoyl-CoA. Reaction R04812 (HSD17B4), as in step 3 of module M00862.
(14) 3alpha,7alpha,12alpha-Trihydroxy-5beta-24-oxocholestanoyl-CoA => Choloyl-CoA. Reaction R03719 (SCP2), as in step 4 of module M00862.
(15) Choloyl-CoA => Cholic acid. Choloyl-CoA + H2O <=> Cholic acid + CoA (R07296, EC 3.1.2.27). Catalysed by bile acid-CoA:amino acid N-acyltransferase: BAAT; acyl-CoA thioesterase 8: ACOT8 (110193672).
(16) From the product of step 2: 7alpha-Hydroxycholest-4-en-3-one => 7alpha-Hydroxy-5beta-cholestan-3-one. 7alpha-Hydroxy-5beta-cholestan-3-one + NADP+ <=> 7alpha-Hydroxycholest-4-en-3-one + NADPH + H+ (R04817, EC 1.3.1.3). Catalysed by 3-oxo-5-beta-steroid 4-dehydrogenase: AKR1D1.
(17) 7alpha-Hydroxy-5beta-cholestan-3-one => 3alpha,7alpha-Dihydroxy-5beta-cholestane. Reaction R04818 or R04819. No gene is listed for this step.
(18) 3alpha,7alpha-Dihydroxy-5beta-cholestane => 3alpha,7alpha,26-Trihydroxy-5beta-cholestane. 3alpha,7alpha-Dihydroxy-5beta-cholestane + Oxygen + 2 H+ + 2 Reduced adrenal ferredoxin <=> 3alpha,7alpha,26-Trihydroxy-5beta-cholestane + H2O + 2 Oxidized adrenal ferredoxin (R04806, EC 1.14.15.15). Catalysed by cholestanetriol 26-monooxygenase: CYP27A1.
(19) 3alpha,7alpha,26-Trihydroxy-5beta-cholestane <=> 3alpha,7alpha-Dihydroxy-5beta-cholestan-26-al (R08758, EC 1.14.15.15). Catalysed by cholestanetriol 26-monooxygenase: CYP27A1.
(20) 3alpha,7alpha-Dihydroxy-5beta-cholestan-26-al => 3alpha,7alpha-Dihydroxy-5beta-cholestanate. 3alpha,7alpha-Dihydroxy-5beta-cholestan-26-al + Oxygen + 2 H+ + 2 Reduced adrenal ferredoxin <=> 3alpha,7alpha-Dihydroxy-5beta-cholestanate + H2O + 2 Oxidized adrenal ferredoxin (R08760, EC 1.14.15.15). Catalysed by cholestanetriol 26-monooxygenase: CYP27A1.
(21) 3alpha,7alpha-Dihydroxy-5beta-cholestanate => (25R)-3alpha,7alpha-Dihydroxy-5beta-cholestanoyl-CoA. 3alpha,7alpha-Dihydroxy-5beta-cholestanate + ATP + CoA <=> (25R)-3alpha,7alpha-Dihydroxy-5beta-cholestanoyl-CoA + AMP + Diphosphate (R08738, EC 6.2.1.7). Catalysed by solute carrier family 27 (fatty acid transporter), member 5: SLC27A5.
(22) (25R)-3alpha,7alpha-Dihydroxy-5beta-cholestanoyl-CoA <=> (25S)-3alpha,7alpha-Dihydroxy-5beta-cholestanoyl-CoA (R08739, EC 5.1.99.4). Catalysed by alpha-methylacyl-CoA racemase: AMACR.
(23) (25S)-3alpha,7alpha-Dihydroxy-5beta-cholestanoyl-CoA => (24E)-3alpha,7alpha-Dihydroxy-5beta-cholest-24-enoyl-CoA. Reaction R08740 (ACOX2), as in step 5 of module M00862.
(24) (24E)-3alpha,7alpha-Dihydroxy-5beta-cholest-24-enoyl-CoA => (24R,25R)-3alpha,7alpha,24-Trihydroxy-5beta-cholestanoyl-CoA. Reaction R04809 (HSD17B4), as in step 6 of module M00862.
(25) (24R,25R)-3alpha,7alpha,24-Trihydroxy-5beta-cholestanoyl-CoA => 3alpha,7alpha-Dihydroxy-5beta-24-oxocholestanoyl-CoA. Reaction R04810 (HSD17B4), as in step 7 of module M00862.
(26) 3alpha,7alpha-Dihydroxy-5beta-24-oxocholestanoyl-CoA => Chenodeoxycholoyl-CoA. Reaction R04811 (SCP2), as in step 8 of module M00862.
(27) Chenodeoxycholoyl-CoA => Chenodeoxycholate. Chenodeoxycholate + CoA <=> Chenodeoxycholoyl-CoA + H2O (R03974, EC 3.1.2.27). Catalysed by bile acid-CoA:amino acid N-acyltransferase: BAAT; acyl-CoA thioesterase 8: ACOT8.

Further reactions:
* Cholesterol => Cerebrosterol. Cholesterol + [Reduced NADPH---hemoprotein reductase] + Oxygen <=> Cerebrosterol + [Oxidized NADPH---hemoprotein reductase] + H2O (R07207, EC 1.14.14.25). Catalysed by cholesterol 24-hydroxylase: CYP46A1 (110222404).
* Cerebrosterol => (24S)-Cholest-5-ene-3beta,7alpha,24-triol. Cerebrosterol + [Reduced NADPH---hemoprotein reductase] + Oxygen <=> (24S)-Cholest-5-ene-3beta,7alpha,24-triol + [Oxidized NADPH---hemoprotein reductase] + H2O (R07208, EC 1.14.14.26). Catalysed by 24-hydroxycholesterol 7alpha-hydroxylase: CYP39A1 (110213567).
* (24S)-Cholest-5-ene-3beta,7alpha,24-triol => 7alpha,24-Dihydroxy-4-cholesten-3-one. (24S)-Cholest-5-ene-3beta,7alpha,24-triol + NAD+ <=> 7alpha,24-Dihydroxy-4-cholesten-3-one + NADH + H+ (R08721, EC 1.1.1.181). Catalysed by cholest-5-ene-3beta,7alpha-diol 3beta-dehydrogenase: HSD3B7.
* Cholesterol => 25-Hydroxycholesterol. Cholesterol + Reduced acceptor + Oxygen <=> 25-Hydroxycholesterol + Acceptor + H2O (R07218, EC 1.14.99.38). Catalysed by cholesterol 25-hydroxylase: CH25H (110198978).
* 25-Hydroxycholesterol => Cholest-5-ene-3beta,7alpha,25-triol. 25-Hydroxycholesterol + [Reduced NADPH---hemoprotein reductase] + Oxygen <=> Cholest-5-ene-3beta,7alpha,25-triol + [Oxidized NADPH---hemoprotein reductase] + H2O (R07209, EC 1.14.14.29). Catalysed by 25/26-hydroxycholesterol 7alpha-hydroxylase: CYP7B1 (110219040).
* Cholest-5-ene-3beta,7alpha,25-triol => 7alpha,25-Dihydroxy-4-cholesten-3-one. Cholest-5-ene-3beta,7alpha,25-triol + NAD+ <=> 7alpha,25-Dihydroxy-4-cholesten-3-one + NADH + H+ (R08723, EC 1.1.1.181). Catalysed by cholest-5-ene-3beta,7alpha-diol 3beta-dehydrogenase: HSD3B7.
* Cholesterol => Cholest-5-ene-3beta,26-diol. Cholesterol + Oxygen + 2 H+ + 2 Reduced adrenal ferredoxin <=> Cholest-5-ene-3beta,26-diol + H2O + 2 Oxidized adrenal ferredoxin (R08505, EC 1.14.15.15). Catalysed by cholestanetriol 26-monooxygenase: CYP27A1.
* Cholest-5-ene-3beta,26-diol => 7alpha,27-Dihydroxycholesterol. Cholest-5-ene-3beta,26-diol + [Reduced NADPH---hemoprotein reductase] + Oxygen <=> 7alpha,27-Dihydroxycholesterol + [Oxidized NADPH---hemoprotein reductase] + H2O (R07372, EC 1.14.14.23, 1.14.14.29). Catalysed by cholesterol 7alpha-monooxygenase: CYP7A1; 25/26-hydroxycholesterol 7alpha-hydroxylase: CYP7B1.
* 7alpha,27-Dihydroxycholesterol => 7alpha,26-Dihydroxy-4-cholesten-3-one. 7alpha,27-Dihydroxycholesterol + NAD+ <=> 7alpha,26-Dihydroxy-4-cholesten-3-one + NADH + H+ (R08724, EC 1.1.1.181). Catalysed by cholest-5-ene-3beta,7alpha-diol 3beta-dehydrogenase: HSD3B7.
* 3beta-Hydroxy-5-cholestenoate => 3beta,7alpha-Dihydroxy-5-cholestenoate. 3beta-Hydroxy-5-cholestenoate + Oxygen + NADPH + H+ <=> 3beta,7alpha-Dihydroxy-5-cholestenoate + NADP+ + H2O (R08727, EC 1.14.14.29). Catalysed by 25/26-hydroxycholesterol 7alpha-hydroxylase: CYP7B1.
* 3beta,7alpha-Dihydroxy-5-cholestenoate => 7alpha-Hydroxy-3-oxo-4-cholestenoate. 3beta,7alpha-Dihydroxy-5-cholestenoate + NAD+ <=> 7alpha-Hydroxy-3-oxo-4-cholestenoate + NADH + H+ (R08728, EC 1.1.1.181). Catalysed by cholest-5-ene-3beta,7alpha-diol 3beta-dehydrogenase: HSD3B7.
* 3alpha,7alpha-Dihydroxy-5beta-cholestane => 3alpha,7alpha,12alpha-Trihydroxy-5beta-cholestane. 3alpha,7alpha-Dihydroxy-5beta-cholestane + [Reduced NADPH---hemoprotein reductase] + Oxygen <=> 3alpha,7alpha,12alpha-Trihydroxy-5beta-cholestane + [Oxidized NADPH---hemoprotein reductase] + H2O (R07204, EC 1.14.14.139). Catalysed by sterol 12-alpha-hydroxylase: CYP8B1.
* Glycine + Chenodeoxycholoyl-CoA => Glycochenodeoxycholate. Chenodeoxycholoyl-CoA + Glycine <=> Glycochenodeoxycholate + CoA (R08744, EC 2.3.1.65). Catalysed by bile acid-CoA:amino acid N-acyltransferase: BAAT.
* Chenodeoxycholate => Chenodeoxycholoyl-CoA. Chenodeoxycholoyl-CoA + AMP + Diphosphate <=> Chenodeoxycholate + CoA + ATP (R08743, EC 6.2.1.7). Catalysed by solute carrier family 27 (fatty acid transporter), member 5: SLC27A5.
* Taurine + Chenodeoxycholoyl-CoA => Taurochenodeoxycholate. Chenodeoxycholoyl-CoA + Taurine <=> Taurochenodeoxycholate + CoA (R08745, EC 2.3.1.65). Catalysed by bile acid-CoA:amino acid N-acyltransferase: BAAT.

Compounds on the reference map, across all species:
Glycine; Cholesterol; Taurine; Cholic acid; 3alpha,7alpha,12alpha-Trihydroxy-5beta-cholestan-26-al; Choloyl-CoA; Glycocholate; Chenodeoxycholate; 7alpha-Hydroxycholesterol; 3alpha,7alpha-Dihydroxy-5beta-cholestanate; 3alpha,7alpha,12alpha-Trihydroxy-5beta-cholestanoate; Taurocholate; Chenodeoxycholoyl-CoA; 3alpha,7alpha,26-Trihydroxy-5beta-cholestane; 3alpha,7alpha-Dihydroxy-5beta-cholestan-26-al; 3alpha,7alpha,12alpha,26-Tetrahydroxy-5beta-cholestane; (24E)-3alpha,7alpha-Dihydroxy-5beta-cholest-24-enoyl-CoA; (24R,25R)-3alpha,7alpha,24-Trihydroxy-5beta-cholestanoyl-CoA; 3alpha,7alpha-Dihydroxy-5beta-24-oxocholestanoyl-CoA; 7alpha-Hydroxy-5beta-cholestan-3-one; 3alpha,7alpha-Dihydroxy-5beta-cholestane; 7alpha,12alpha-Dihydroxy-5beta-cholestan-3-one; 3alpha,7alpha,12alpha-Trihydroxy-5beta-cholestane; 7alpha-Hydroxycholest-4-en-3-one; (24E)-3alpha,7alpha,12alpha-Trihydroxy-5beta-cholest-24-enoyl-CoA; Taurochenodeoxycholate; Glycochenodeoxycholate; 3alpha,7alpha,12alpha-Trihydroxy-5beta-24-oxocholestanoyl-CoA; 5beta-Cyprinolsulfate; 7alpha,27-Dihydroxycholesterol; Cerebrosterol; (24S)-Cholest-5-ene-3beta,7alpha,24-triol; 25-Hydroxycholesterol; Cholest-5-ene-3beta,7alpha,25-triol; Cholest-5-ene-3beta,26-diol; (25R)-3alpha,7alpha,12alpha-Trihydroxy-5beta-cholestan-26-oyl-CoA; (24R,25R)-3alpha,7alpha,12alpha,24-Tetrahydroxy-5beta-cholestanoyl-CoA; 7alpha,24-Dihydroxy-4-cholesten-3-one; 7alpha,25-Dihydroxy-4-cholesten-3-one; 3beta-Hydroxy-5-cholestenoate; 3beta,7alpha-Dihydroxy-5-cholestenoate; 7alpha,26-Dihydroxy-4-cholesten-3-one; 7alpha-Hydroxy-3-oxo-4-cholestenoate; 4-Cholesten-7alpha,12alpha-diol-3-one; (25S)-3alpha,7alpha,12alpha-Trihydroxy-5beta-cholestan-26-oyl-CoA; (25R)-3alpha,7alpha-Dihydroxy-5beta-cholestanoyl-CoA; (25S)-3alpha,7alpha-Dihydroxy-5beta-cholestanoyl-CoA

Modules complete in this genome:
* Conjugated bile acid biosynthesis, cholate => taurocholate/glycocholate (M00106)
* beta-Oxidation, peroxisome, tri/dihydroxycholestanoyl-CoA => choloyl/chenodeoxycholoyl-CoA (M00862)

Related pathways:
* Steroid biosynthesis
